PKP2
Organism: Homo sapiens
Evidence: text mining, prediction, high-throughput screens or automatic expansion of pathway diagrams; not curated as such by hand
Identifier: Q99959
Protein name: Plakophilin-2

Text-mined or predicted regulation:
1. Transcription factors without a cited paper, each regulates transcription of PKP2: CDX2, GATA6, ZNF217 [ReMap, DoRothEA confidence D]; CEBPA, CTCF, E2F1, EPAS1, ESR1, GATA3, HNF4A, STAT1, TFAP2C [PAZAR, DoRothEA confidence D]; EGR1 [HOCOMOCO, PAZAR, DoRothEA confidence C]; FOXA1 [ARACNe-GTEx, PAZAR, DoRothEA confidence D]
2. Phosphorylation at Ser82 by MARK3 [Sparser; PMID 19674883]